A KEGG organism pathway
Organism: Propioniciclava sp. MC1595 (Prokaryotes > Bacteria > Actinomycetota > Propioniciclava)
The steps and any description are KEGG's general ones. This genome's genes are matched to them by orthology.

Reaction sequence 1:
1. Pyruvate + Thiamin diphosphate => 2-(alpha-Hydroxyethyl)thiamine diphosphate. Pyruvate + Thiamin diphosphate <=> 2-(alpha-Hydroxyethyl)thiamine diphosphate + CO2 (R00014, EC 1.2.4.1). Catalysed by pyruvate dehydrogenase E1 component: aceE (J4N02_09605).
2. 2-(alpha-Hydroxyethyl)thiamine diphosphate + Enzyme N6-(lipoyl)lysine <=> [Dihydrolipoyllysine-residue acetyltransferase] S-acetyldihydrolipoyllysine + Thiamin diphosphate (R03270, EC 1.2.4.1). Catalysed by pyruvate dehydrogenase E1 component: aceE.
3. [Dihydrolipoyllysine-residue acetyltransferase] S-acetyldihydrolipoyllysine => Acetyl-CoA + Enzyme N6-(dihydrolipoyl)lysine. Acetyl-CoA + Enzyme N6-(dihydrolipoyl)lysine <=> CoA + [Dihydrolipoyllysine-residue acetyltransferase] S-acetyldihydrolipoyllysine (R02569, EC 2.3.1.12). Catalysed by pyruvate dehydrogenase E2 component (dihydrolipoyllysine-residue acetyltransferase): sucB (J4N02_05315).
  Alternative to steps 1-3: Pyruvate => Acetyl-CoA. Pyruvate + CoA + NAD+ <=> Acetyl-CoA + CO2 + NADH + H+ (R00209, EC 1.2.1.104). Catalysed by pyruvate dehydrogenase E1 component: aceE; dihydrolipoyl dehydrogenase: lpdA (J4N02_08155); pyruvate dehydrogenase E2 component (dihydrolipoyllysine-residue acetyltransferase): sucB. Alternatively: 2 Reduced ferredoxin + Acetyl-CoA + CO2 + 2 H+ <=> 2 Oxidized ferredoxin + Pyruvate + CoA (R01196, EC 1.2.7.1). Catalysed by pyruvate-ferredoxin/flavodoxin oxidoreductase: nifJ (J4N02_02815). Alternatively: Pyruvate + CoA + Oxidized flavodoxin <=> Acetyl-CoA + CO2 + Reduced flavodoxin (R10866, EC 1.2.8.1). Catalysed by pyruvate-ferredoxin/flavodoxin oxidoreductase: nifJ.
4. Enzyme N6-(dihydrolipoyl)lysine <=> Enzyme N6-(lipoyl)lysine. Enzyme N6-(dihydrolipoyl)lysine + NAD+ <=> Enzyme N6-(lipoyl)lysine + NADH + H+ (R07618, EC 1.8.1.4). Catalysed by dihydrolipoyl dehydrogenase: lpdA.

Reaction sequence 2:
1. Octanoyl-[acp] => [Lipoyl-carrier protein E2]-N6-octanoyl-L-lysine. Octanoyl-[acp] + Lipoyl-carrier protein E2 <=> [Lipoyl-carrier protein E2]-N6-octanoyl-L-lysine + Acyl-carrier protein (R12427, EC 2.3.1.181). Catalysed by lipoyl(octanoyl) transferase: lipB (J4N02_05310).
2. [Lipoyl-carrier protein E2]-N6-octanoyl-L-lysine => Enzyme N6-(dihydrolipoyl)lysine. [Lipoyl-carrier protein E2]-N6-octanoyl-L-lysine + [Fe-S] cluster scaffold protein carrying a [4Fe-4S]2+ cluster + 2 S-Adenosyl-L-methionine + 2 Reduced [2Fe-2S] ferredoxin + 8 H+ <=> Enzyme N6-(dihydrolipoyl)lysine + [Fe-S] cluster scaffold protein + 2 Hydrogen sulfide + 4 Fe2+ + 2 L-Methionine + 2 5'-Deoxyadenosine + 2 Oxidized [2Fe-2S] ferredoxin (R12423, EC 2.8.1.8). Catalysed by lipoyl synthase: lipA (J4N02_05300).
3. From the substrate of step 1: Octanoyl-[acp] => [Glycine cleavage system H]-N6-octanoyl-L-lysine. Octanoyl-[acp] + Glycine cleavage system H <=> [Glycine cleavage system H]-N6-octanoyl-L-lysine + Acyl-carrier protein (R12428, EC 2.3.1.181). Catalysed by lipoyl(octanoyl) transferase: lipB.
4. [Glycine cleavage system H]-N6-octanoyl-L-lysine => Dihydrolipoylprotein. [Glycine cleavage system H]-N6-octanoyl-L-lysine + [Fe-S] cluster scaffold protein carrying a [4Fe-4S]2+ cluster + 2 S-Adenosyl-L-methionine + 2 Reduced [2Fe-2S] ferredoxin + 8 H+ <=> Dihydrolipoylprotein + [Fe-S] cluster scaffold protein + 2 Hydrogen sulfide + 4 Fe2+ + 2 L-Methionine + 2 5'-Deoxyadenosine + 2 Oxidized [2Fe-2S] ferredoxin (R12424, EC 2.8.1.8). Catalysed by lipoyl synthase: lipA.

Reaction sequence 3:
1. Glycine + Lipoylprotein <=> [Protein]-S8-aminomethyldihydrolipoyllysine + CO2 (R03425, EC 1.4.4.2). Catalysed by glycine cleavage system P protein (glycine dehydrogenase): gcvP (J4N02_07990).
2. [Protein]-S8-aminomethyldihydrolipoyllysine + Tetrahydrofolate <=> Dihydrolipoylprotein + 5,10-Methylenetetrahydrofolate + Ammonia (R04125, EC 2.1.2.10). Catalysed by glycine cleavage system T protein (aminomethyltransferase): gcvT (J4N02_05325).
3. Dihydrolipoylprotein <=> Lipoylprotein. Dihydrolipoylprotein + NAD+ <=> Lipoylprotein + NADH + H+ (R03815, EC 1.8.1.4). Catalysed by dihydrolipoyl dehydrogenase: lpdA.
4. From the substrate of step 2: Glycine + Tetrahydrofolate => Ammonia + 5,10-Methylenetetrahydrofolate. Glycine + Tetrahydrofolate + NAD+ <=> 5,10-Methylenetetrahydrofolate + Ammonia + CO2 + NADH + H+ (R01221, EC 1.4.1.27). Catalysed by glycine cleavage system P protein (glycine dehydrogenase): gcvP; dihydrolipoyl dehydrogenase: lpdA; glycine cleavage system T protein (aminomethyltransferase): gcvT; glycine cleavage system H protein: gcvH (J4N02_07965).

Further reactions:
  Links Enzyme N6-(dihydrolipoyl)lysine + 2-Methylpropanoyl-CoA and [Dihydrolipoyllysine-residue (2-methylpropanoyl)transferase] S-(2-methylpropanoyl)dihydrolipoyllysine. 2-Methylpropanoyl-CoA + Enzyme N6-(dihydrolipoyl)lysine <=> CoA + [Dihydrolipoyllysine-residue (2-methylpropanoyl)transferase] S-(2-methylpropanoyl)dihydrolipoyllysine (R02662, EC 2.3.1.168). Catalysed by 2-oxoisovalerate dehydrogenase E2 component (dihydrolipoyl transacylase): J4N02_01525.
  Links Enzyme N6-(dihydrolipoyl)lysine + (S)-2-Methylbutanoyl-CoA and [Dihydrolipoyllysine-residue (2-methylpropanoyl)transferase] S-(2-methylbutanoyl)dihydrolipoyllysine. (S)-2-Methylbutanoyl-CoA + Enzyme N6-(dihydrolipoyl)lysine <=> CoA + [Dihydrolipoyllysine-residue (2-methylpropanoyl)transferase] S-(2-methylbutanoyl)dihydrolipoyllysine (R03174, EC 2.3.1.168). Catalysed by 2-oxoisovalerate dehydrogenase E2 component (dihydrolipoyl transacylase): J4N02_01525.
  Links Enzyme N6-(dihydrolipoyl)lysine + 3-Methylbutanoyl-CoA and [Dihydrolipoyllysine-residue (2-methylpropanoyl)transferase] S-(3-methylbutanoyl)dihydrolipoyllysine. 3-Methylbutanoyl-CoA + Enzyme N6-(dihydrolipoyl)lysine <=> CoA + [Dihydrolipoyllysine-residue (2-methylpropanoyl)transferase] S-(3-methylbutanoyl)dihydrolipoyllysine (R04097, EC 2.3.1.168). Catalysed by 2-oxoisovalerate dehydrogenase E2 component (dihydrolipoyl transacylase): J4N02_01525.
  2-Oxoglutarate + Thiamin diphosphate => 3-Carboxy-1-hydroxypropyl-ThPP. 2-Oxoglutarate + Thiamin diphosphate <=> 3-Carboxy-1-hydroxypropyl-ThPP + CO2 (R00621, EC 1.2.4.2). Catalysed by multifunctional 2-oxoglutarate metabolism enzyme: J4N02_09220.
  3-Carboxy-1-hydroxypropyl-ThPP + Enzyme N6-(lipoyl)lysine <=> [Dihydrolipoyllysine-residue succinyltransferase] S-succinyldihydrolipoyllysine + Thiamin diphosphate (R03316, EC 1.2.4.2). Catalysed by multifunctional 2-oxoglutarate metabolism enzyme: J4N02_09220.
  Links Thiamin diphosphate + 3-Methyl-2-oxobutanoic acid and 2-Methyl-1-hydroxypropyl-ThPP. 3-Methyl-2-oxobutanoic acid + Thiamin diphosphate <=> 2-Methyl-1-hydroxypropyl-ThPP + CO2 (R07599, EC 1.2.4.4). Catalysed by 2-oxoisovalerate dehydrogenase E1 component subunit alpha: J4N02_01515; 2-oxoisovalerate dehydrogenase E1 component subunit beta: J4N02_01520.
  Links 2-Methyl-1-hydroxypropyl-ThPP + Enzyme N6-(lipoyl)lysine and Thiamin diphosphate + [Dihydrolipoyllysine-residue (2-methylpropanoyl)transferase] S-(2-methylpropanoyl)dihydrolipoyllysine. 2-Methyl-1-hydroxypropyl-ThPP + Enzyme N6-(lipoyl)lysine <=> [Dihydrolipoyllysine-residue (2-methylpropanoyl)transferase] S-(2-methylpropanoyl)dihydrolipoyllysine + Thiamin diphosphate (R07600, EC 1.2.4.4). Catalysed by 2-oxoisovalerate dehydrogenase E1 component subunit alpha: J4N02_01515; 2-oxoisovalerate dehydrogenase E1 component subunit beta: J4N02_01520.
  Links Thiamin diphosphate + 4-Methyl-2-oxopentanoate and 3-Methyl-1-hydroxybutyl-ThPP. 4-Methyl-2-oxopentanoate + Thiamin diphosphate <=> 3-Methyl-1-hydroxybutyl-ThPP + CO2 (R07601, EC 1.2.4.4). Catalysed by 2-oxoisovalerate dehydrogenase E1 component subunit alpha: J4N02_01515; 2-oxoisovalerate dehydrogenase E1 component subunit beta: J4N02_01520.
  Links 3-Methyl-1-hydroxybutyl-ThPP + Enzyme N6-(lipoyl)lysine and Thiamin diphosphate + [Dihydrolipoyllysine-residue (2-methylpropanoyl)transferase] S-(3-methylbutanoyl)dihydrolipoyllysine. 3-Methyl-1-hydroxybutyl-ThPP + Enzyme N6-(lipoyl)lysine <=> [Dihydrolipoyllysine-residue (2-methylpropanoyl)transferase] S-(3-methylbutanoyl)dihydrolipoyllysine + Thiamin diphosphate (R07602, EC 1.2.4.4). Catalysed by 2-oxoisovalerate dehydrogenase E1 component subunit alpha: J4N02_01515; 2-oxoisovalerate dehydrogenase E1 component subunit beta: J4N02_01520.
  Links Thiamin diphosphate + (S)-3-Methyl-2-oxopentanoic acid and 2-Methyl-1-hydroxybutyl-ThPP. (S)-3-Methyl-2-oxopentanoic acid + Thiamin diphosphate <=> 2-Methyl-1-hydroxybutyl-ThPP + CO2 (R07603, EC 1.2.4.4). Catalysed by 2-oxoisovalerate dehydrogenase E1 component subunit alpha: J4N02_01515; 2-oxoisovalerate dehydrogenase E1 component subunit beta: J4N02_01520.
  Links 2-Methyl-1-hydroxybutyl-ThPP + Enzyme N6-(lipoyl)lysine and Thiamin diphosphate + [Dihydrolipoyllysine-residue (2-methylpropanoyl)transferase] S-(2-methylbutanoyl)dihydrolipoyllysine. 2-Methyl-1-hydroxybutyl-ThPP + Enzyme N6-(lipoyl)lysine <=> [Dihydrolipoyllysine-residue (2-methylpropanoyl)transferase] S-(2-methylbutanoyl)dihydrolipoyllysine + Thiamin diphosphate (R07604, EC 1.2.4.4). Catalysed by 2-oxoisovalerate dehydrogenase E1 component subunit alpha: J4N02_01515; 2-oxoisovalerate dehydrogenase E1 component subunit beta: J4N02_01520.
  [Dihydrolipoyllysine-residue succinyltransferase] S-succinyldihydrolipoyllysine => Succinyl-CoA + Enzyme N6-(dihydrolipoyl)lysine. Succinyl-CoA + Enzyme N6-(dihydrolipoyl)lysine <=> CoA + [Dihydrolipoyllysine-residue succinyltransferase] S-succinyldihydrolipoyllysine (R02570, EC 2.3.1.61). Catalysed by multifunctional 2-oxoglutarate metabolism enzyme: J4N02_09220.
  (R)-Lipoate => Lipoyl-AMP. ATP + (R)-Lipoate <=> Diphosphate + Lipoyl-AMP (R07770, EC 6.3.1.20). Catalysed by lipoate---protein ligase: J4N02_14645.
  Octanoic acid => [Lipoyl-carrier protein E2]-N6-octanoyl-L-lysine. ATP + Octanoic acid + Lipoyl-carrier protein E2 <=> [Lipoyl-carrier protein E2]-N6-octanoyl-L-lysine + AMP + Diphosphate (R12429, EC 6.3.1.20). Catalysed by lipoate---protein ligase: J4N02_14645.
  (R)-Lipoate => Lipoylprotein. ATP + (R)-Lipoate + Glycine cleavage system H <=> Lipoylprotein + AMP + Diphosphate (R12433, EC 6.3.1.20). Catalysed by lipoate---protein ligase: J4N02_14645.
  Dihydrolipoate => Dihydrolipoyl-AMP. ATP + Dihydrolipoate <=> Dihydrolipoyl-AMP + Diphosphate (R12434). Catalysed by lipoate---protein ligase: J4N02_14645.
  (R)-Lipoate => Enzyme N6-(lipoyl)lysine. ATP + (R)-Lipoate + Lipoyl-carrier protein E2 <=> Enzyme N6-(lipoyl)lysine + AMP + Diphosphate (R12449, EC 6.3.1.20). Catalysed by lipoate---protein ligase: J4N02_14645.

The pathway described above: Lipoic acid metabolism - Propioniciclava sp. MC1595
KEGG pathway brt00785
Class: Metabolism > Metabolism of cofactors and vitamins

Modules complete in this genome:
  Glycine cleavage system (M00621)
  Pyruvate oxidation, pyruvate => acetyl-CoA (M00307)
  Lipoic acid biosynthesis, plants and bacteria, octanoyl-ACP => dihydrolipoyl-E2/H (M00881)
